Organism: Rattus norvegicus (translated from human by orthology)

Regulation collected from pathway and interaction resources:
Binding partners, no direction known: Smad3 [HPRD, SPIKE; PMID 15231748]

Target: F7FDY5
Identifier: F7FDY5